A KEGG organism pathway
Organism: Pantoea dispersa (Prokaryotes > Bacteria > Enterobacteria > Pantoea)
Projected from a reference pathway through KEGG orthologs, so not all of it need apply to this organism.
Only part of this genome's gene assignments is listed here.

Genes
sbcB (KFZ74_07655): exodeoxyribonuclease I [K01141; EC 3.1.11.1]
ligA (KFZ74_05810): DNA ligase (NAD+) [K01972; EC 6.5.1.2]
ligB (KFZ74_19735): DNA ligase (NAD+) [K01972; EC 6.5.1.2]
dnaE (KFZ74_16115): DNA polymerase III subunit alpha [K02337; EC 2.7.7.7]
dnaN (KFZ74_00010): DNA polymerase III subunit beta [K02338; EC 2.7.7.7]
holA (KFZ74_14420): DNA polymerase III subunit delta [K02340; EC 2.7.7.7]
holB (KFZ74_12355): DNA polymerase III subunit delta' [K02341; EC 2.7.7.7]
dnaQ (KFZ74_15970): DNA polymerase III subunit epsilon [K02342; EC 2.7.7.7]
dnaX (KFZ74_15020): DNA polymerase III subunit gamma/tau [K02343; EC 2.7.7.7]
KFZ74_20755: hypothetical protein [K02345; EC 2.7.7.7]
ssb1 (KFZ74_17995): single-strand DNA-binding protein [K03111]
mutS (KFZ74_04605): DNA mismatch repair protein MutS [K03555]
mutL (KFZ74_01990): DNA mismatch repair protein MutL [K03572]
mutH (KFZ74_04255): DNA mismatch repair protein MutH [K03573]
xseA (KFZ74_05345): exodeoxyribonuclease VII large subunit [K03601; EC 3.1.11.6]
xseB (KFZ74_15295): exodeoxyribonuclease VII small subunit [K03602; EC 3.1.11.6]
uvrD (KFZ74_18765): ATP-dependent DNA helicase UvrD/PcrA/SRS2 [K03657; EC 5.6.2.4]
dam (KFZ74_01280): DNA adenine methylase [K06223; EC 2.1.1.72]
recJ (KFZ74_04145): single-stranded-DNA-specific exonuclease [K07462; EC 3.1.-.-]
exoX (KFZ74_09370): exodeoxyribonuclease X [K10857; EC 3.1.11.-]

The pathway described above: Mismatch repair - Pantoea dispersa
KEGG pathway pdip03430
Class: Genetic Information Processing > Replication and repair
